Organism: Populus trichocarpa
Source: MapMan bin assignment (PLAZA 5.0)

Genes assigned to this bin (2):
- LOC7482818 (protein NEOXANTHIN-DEFICIENT 1)
- LOC7481186 (protein NEOXANTHIN-DEFICIENT 1)

MapMan bin: Phytohormone action > abscisic acid > biosynthesis > neoxanthin biosynthesis cofactor (NXD1)
Identifier: 11.1.1.3
Parent bin: Phytohormone action > abscisic acid > biosynthesis
